IgSF CAM signaling - Fragilariopsis cylindrus
KEGG pathway fcy04517
Organism: Fragilariopsis cylindrus (Eukaryotes > Protists > Stramenopiles > Diatoms)
Genes are placed on KEGG's reference pathway by orthology. The organism may not use every step.
Only part of this genome's gene assignments is listed here.

Interactions and regulation (reference wiring, genes placed by orthology)
Key: -> activation, -| inhibition, => induced expression, =| repressed expression, --- binding, -+- dissociation, ..> indirect effect, -/- lost interaction, ... state change.
FRACYDRAFT_260446 [WASL] -> ACTIN_3/ACTIN_1/ACTIN_2
FRACYDRAFT_260446 [WASL] -> FRACYDRAFT_269231 [ACTR2]/FRACYDRAFT_242009 [ARPC2] (indirect effect)
FRACYDRAFT_269231 [ACTR2]/FRACYDRAFT_242009 [ARPC2] -> ACTIN_3/ACTIN_1/ACTIN_2

Genes
FRACYDRAFT_210942: protein kinase A [K03083; EC 2.7.11.26]
hCDK7 (FRACYDRAFT_158135): Pkinase-domain-containing protein [K04371; EC 2.7.11.24]
ACTIN_3 (FRACYDRAFT_171145): Actin\/actin-like protein [K05692]
ACTIN_1 (FRACYDRAFT_209894): Actin\/actin-like protein [K05692]
ACTIN_2 (FRACYDRAFT_269912): Actin\/actin-like protein [K05692]
FRACYDRAFT_242009: hypothetical protein [K05758]
TUBA_1 (FRACYDRAFT_169390): putative alpha tubulin [K07374]
TUBB_2 (FRACYDRAFT_274017): putative beta tubulin [K07375]
TUBB_1 (FRACYDRAFT_275160): putative beta tubulin [K07375]
FRACYDRAFT_269231: Actin\/actin-like protein [K17260]
FRACYDRAFT_260446: hypothetical protein [K23612]
